Peptidoglycan recycling in Roseibium album

Class: Cell wall biogenesis. Proteins placed by automatic annotation (unreviewed entries).

Member: anhydro-N-acetylmuramic acid kinase (EC 2.7.1.170). Genes: anmK_1 (LA5096_04566, A0A0M6ZKE2), anmK_2 (LA5096_05559, A0A0M7ATS0)
  1,6-anhydro-N-acetyl-beta-muramate + ATP + H2O = N-acetyl-D-muramate 6-phosphate + ADP + H(+) [RHEA:24952]
Member: N-acetylmuramic acid 6-phosphate etherase (EC 4.2.1.126). Genes: murQ_1 (LA5096_04560, A0A0M6ZKG2)
  N-acetyl-D-muramate 6-phosphate + H2O = N-acetyl-D-glucosamine 6-phosphate + (R)-lactate [RHEA:26410]
